# Porphyrin metabolism - Phenylobacterium zucineum
KEGG pathway pzu00860
Organism: Phenylobacterium zucineum (Prokaryotes > Bacteria > Alphaproteobacteria > Phenylobacterium)
The steps and any description are KEGG's general ones. This genome's genes are matched to them by orthology.
Class: Metabolism > Metabolism of cofactors and vitamins

Porphyrins are a group of chemical compounds with the backbone ring structure consisting of four linked pyrrole units. Metal complexes of porphyrins, as well as those of corrinoids with the one-carbon shorter ring structure, play important biological roles. They include iron-containing heme, magnesium-containing chlorophyll, nickel-containing coenzyme F430 and cobalt-containing cobamide (such as vitamin B12 coenzyme) as shown in this map.

Heme biosynthesis, plants and bacteria, glutamate => heme (module M00121, partly present):
(1) L-Glutamate => L-Glutamyl-tRNA(Glu). tRNA(Glu) + L-Glutamate + ATP <=> L-Glutamyl-tRNA(Glu) + Diphosphate + AMP (R05578, EC 6.1.1.17). Catalysed by glutamyl-tRNA synthetase: gltX (PHZ_c1764).
(2) L-Glutamyl-tRNA(Glu) => (S)-4-Amino-5-oxopentanoate. Reaction R04109. No gene is listed for this step.
(3) (S)-4-Amino-5-oxopentanoate => 5-Aminolevulinate. 5-Aminolevulinate <=> (S)-4-Amino-5-oxopentanoate (R02272, EC 5.4.3.8). Catalysed by glutamate-1-semialdehyde 2,1-aminomutase: hemL (PHZ_c2273), PHZ_c2109.
(4) 5-Aminolevulinate => Porphobilinogen. 2 5-Aminolevulinate <=> Porphobilinogen + 2 H2O (R00036, EC 4.2.1.24). Catalysed by porphobilinogen synthase: hemB (PHZ_c1682).
(5) Porphobilinogen => Hydroxymethylbilane. 4 Porphobilinogen + H2O <=> Hydroxymethylbilane + 4 Ammonia (R00084, EC 2.5.1.61). Catalysed by hydroxymethylbilane synthase: hemC (PHZ_c3405).
(6) Hydroxymethylbilane => Uroporphyrinogen III. Hydroxymethylbilane <=> Uroporphyrinogen III + H2O (R03165, EC 4.2.1.75). Catalysed by uroporphyrinogen-III synthase: hemD (PHZ_c3404).
(7) Uroporphyrinogen III => Coproporphyrinogen III. Uroporphyrinogen III <=> Coproporphyrinogen III + 4 CO2 (R03197, EC 4.1.1.37). Catalysed by uroporphyrinogen decarboxylase: hemE (PHZ_c3534).
(8) Coproporphyrinogen III => Protoporphyrinogen IX. Coproporphyrinogen III + Oxygen <=> Protoporphyrinogen IX + 2 CO2 + 2 H2O (R03220, EC 1.3.3.3). Catalysed by coproporphyrinogen III oxidase: hemF (PHZ_c2874). Alternatively: Coproporphyrinogen III + 2 S-Adenosyl-L-methionine <=> Protoporphyrinogen IX + 2 CO2 + 2 L-Methionine + 2 5'-Deoxyadenosine (R06895, EC 1.3.98.3). Catalysed by oxygen-independent coproporphyrinogen III oxidase: hemN (PHZ_c2806).
(9) Protoporphyrinogen IX => Protoporphyrin. Protoporphyrinogen IX + 3 Quinone <=> Protoporphyrin + 3 Hydroquinone (R09489, EC 1.3.5.3). Catalysed by menaquinone-dependent protoporphyrinogen oxidase: PHZ_c2297. Alternatively: Protoporphyrinogen IX + 3 Acceptor <=> Protoporphyrin + 3 Reduced acceptor (R12605, EC 1.3.99.-). Catalysed by protoporphyrinogen IX oxidase: PHZ_c3532.
(10) Protoporphyrin => Heme. Protoporphyrin + Fe2+ <=> Heme + 2 H+ (R00310, EC 4.98.1.1). Catalysed by protoporphyrin/coproporphyrin ferrochelatase: hemH (PHZ_c3533).

Siroheme biosynthesis, glutamyl-tRNA => siroheme (module M00846, partly present):
(1) L-Glutamyl-tRNA(Glu) => (S)-4-Amino-5-oxopentanoate. Reaction R04109. No gene is listed for this step.
(2) (S)-4-Amino-5-oxopentanoate => 5-Aminolevulinate. Reaction R02272 (hemL, PHZ_c2109), as in step 3 of module M00121.
(3) 5-Aminolevulinate => Porphobilinogen. Reaction R00036 (hemB), as in step 4 of module M00121.
(4) Porphobilinogen => Hydroxymethylbilane. Reaction R00084 (hemC), as in step 5 of module M00121.
(5) Hydroxymethylbilane => Uroporphyrinogen III. Reaction R03165 (hemD), as in step 6 of module M00121.
(6) Uroporphyrinogen III => Precorrin 2. 2 S-Adenosyl-L-methionine + Uroporphyrinogen III <=> 2 S-Adenosyl-L-homocysteine + Precorrin 2 (R03194, EC 2.1.1.107). Catalysed by uroporphyrin-III C-methyltransferase: PHZ_c2044, PHZ_c0972.
(7) Precorrin 2 => Sirohydrochlorin. Precorrin 2 + NAD+ <=> Sirohydrochlorin + NADH + H+ (R03947, EC 1.3.1.76). Catalysed by precorrin-2 dehydrogenase: ysG (PHZ_c0287).
(8) Sirohydrochlorin => Siroheme. Reaction R02864. No gene is listed for this step.

Further reactions:
- Hydrogenobyrinate a,c diamide => Cob(II)yrinate a,c diamide. Hydrogenobyrinate a,c diamide + Cobalt ion + ATP + H2O <=> Cob(II)yrinate a,c diamide + Orthophosphate + ADP + H+ (R05227, EC 6.6.1.2). Catalysed by cobaltochelatase CobS: PHZ_c0727; cobaltochelatase CobT: PHZ_c0724.
- Cob(II)yrinate a,c diamide => Adenosyl cobyrinate a,c diamide. 2 ATP + 2 Cob(II)yrinate a,c diamide + [Reduced NADPH---hemoprotein reductase] <=> 2 Triphosphate + 2 Adenosyl cobyrinate a,c diamide + [Oxidized NADPH---hemoprotein reductase] (R12184, EC 2.5.1.17). Catalysed by cob(I)alamin adenosyltransferase: PHZ_c3149.
- Coproporphyrin III => Fe-coproporphyrin III. Fe-coproporphyrin III + 2 H+ <=> Coproporphyrin III + Fe2+ (R11329, EC 4.99.1.9). Catalysed by protoporphyrin/coproporphyrin ferrochelatase: hemH.
- Glycine => 5-Aminolevulinate. Succinyl-CoA + Glycine <=> 5-Aminolevulinate + CoA + CO2 (R00830, EC 2.3.1.37). Catalysed by 5-aminolevulinate synthase: hemA (PHZ_c1677), PHZ_c2795.
- Cob(I)yrinate a,c diamide => Adenosyl cobyrinate a,c diamide. Cob(I)yrinate a,c diamide + ATP <=> Adenosyl cobyrinate a,c diamide + Triphosphate (R05220, EC 2.5.1.17). Catalysed by cob(I)alamin adenosyltransferase: PHZ_c3149.
- Uroporphyrinogen I => Coproporphyrinogen I. Uroporphyrinogen I <=> Coproporphyrinogen I + 4 CO2 (R04972, EC 4.1.1.37). Catalysed by uroporphyrinogen decarboxylase: hemE.
- Fe2+ => Fe3+. Oxygen + 4 Fe2+ + 4 H+ <=> 4 Fe3+ + 2 H2O (R00078, EC 1.16.3.1). Catalysed by bacterioferritin: bfr (PHZ_c3196).
- Heme => Heme O. Heme + H2O + trans,trans-Farnesyl diphosphate <=> Heme O + Diphosphate (R07411, EC 2.5.1.141). Catalysed by heme o synthase: PHZ_c0544.
- Heme O => Heme A. Heme O + H2O + 2 Acceptor <=> Heme A + 2 Reduced acceptor (R07412, EC 1.17.99.9). Catalysed by heme a synthase: PHZ_c1654.
- Cob(I)alamin => Cobamide coenzyme. ATP + Cob(I)alamin <=> Triphosphate + Cobamide coenzyme (R01492, EC 2.5.1.17). Catalysed by cob(I)alamin adenosyltransferase: PHZ_c3149.
- Cobinamide => Adenosyl cobinamide. ATP + Cobinamide <=> Triphosphate + Adenosyl cobinamide (R07268, EC 2.5.1.17). Catalysed by cob(I)alamin adenosyltransferase: PHZ_c3149.

Compounds on the reference map, across all species:
L-Glutamate; Heme; Glycine; L-Threonine; Cobamide coenzyme; 5-Aminolevulinate; Bilirubin; Biliverdin; Cytochrome c; Cob(II)alamin; Siroheme; Cob(I)alamin; Porphobilinogen; Aquacob(III)alamin; Hydroxymethylbilane; Uroporphyrinogen III; Protoporphyrinogen IX; Hemoglobin; Chlorophyllide; Protoporphyrin; Precorrin 2; Uroporphyrin III; 4,5-Dioxopentanoate; Cyanocobalamin; Protochlorophyllide; L-Glutamyl-tRNA(Glu); Transferrin[Fe(II)]2; Dimethylbenzimidazole; Transferrin[Fe(III)]2; (R)-1-Aminopropan-2-ol; Coproporphyrinogen III; Aminoimidazole ribotide; Magnesium protoporphyrin; (S)-4-Amino-5-oxopentanoate; D-1-Aminopropan-2-ol O-phosphate; Magnesium protoporphyrin monomethyl ester; N1-(5-Phospho-alpha-D-ribosyl)-5,6-dimethylbenzimidazole; Chlorophyll a; Chlorophyll b; Uroporphyrinogen I; Uroporphyrin I; Coproporphyrinogen I; Coproporphyrin I; Coproporphyrin III; Precorrin 3A; Cobyrinate; Cobinamide; alpha-Ribazole; Coenzyme F430; Sirohydrochlorin; Apoferritin; Apotransferrin; Oxyhemoglobin; Myoglobin; Cytochrome a; Catalase; Peroxidase; (3Z)-Phycocyanobilin; Bilirubin beta-diglucuronide; L-Urobilinogen; I-Urobilinogen; D-Urobilinogen; L-Urobilin; Urobilin; D-Urobilin; Pheophytin a; Bacteriopheophytin; (3Z)-Phycoerythrobilin; (3Z)-Phytochromobilin; Precorrin 6Y; Precorrin 6X; Hydrogenobyrinate; Precorrin 3B; Precorrin 4; Precorrin 8X; Precorrin 5; Hydrogenobyrinate a,c diamide; Cob(II)yrinate a,c diamide; Cob(I)yrinate a,c diamide; Adenosyl cobyrinate a,c diamide; Adenosyl cobyrinate hexaamide; Adenosyl cobinamide; Adenosyl cobinamide phosphate; Adenosine-GDP-cobinamide; Bacteriochlorophyll a; Bacteriochlorophyll b; Cobalt-sirohydrochlorin; Cobalt-precorrin 4; Cobalt-precorrin 6; Cobalt-dihydro-precorrin 6; Cobalt-precorrin 8; 15,16-Dihydrobiliverdin; 13(1)-Hydroxy-magnesium-protoporphyrin IX 13-monomethyl ester; 13(1)-Oxo-magnesium-protoporphyrin IX 13-monomethyl ester; Divinylprotochlorophyllide; Divinyl chlorophyllide a; Divinylchlorophyll a; Zn-Bacteriochlorophyll a; L-Threonine O-3-phosphate; Fe2+; Fe3+; Heme A; Heme O; Cobalt-precorrin 5A; Cobalt-precorrin 5B; Cobalt-precorrin 7; 7(1)-Hydroxychlorophyllide a; Chlorophyllide b; Cobalt-factor III; Pheophorbide a; Red chlorophyll catabolite; Pyropheophorbide a; Primary fluorescent chlorophyll catabolite; 7(1)-Hydroxychlorophyll a; 3-Vinylbacteriochlorophyllide a; 3-Hydroxyethylbacteriochlorophyllide a; 3-Hydroxyethylchlorophyllide a; Bacteriochlorophyllide a; Bacteriochlorophyllide b; 8-Ethyl-12-methyl-3-vinylbacteriochlorophyllide d; Bacteriochlorophyllide d; Bacteriochlorophyllide c; Bacteriochlorophyll d; Bacteriochlorophyll c; Ferritin; 5-Oxo-delta-bilirubin; Geranylgeranyl bacteriochlorophyllide a; Fe-coproporphyrin III; 8,12-Diethyl-3-vinylbacteriochlorophyllide d; 12-Ethyl-8-propyl-3-vinylbacteriochlorophyllide d; 12-Ethyl-8-isobutyl-3-vinylbacteriochlorophyllide d; 8-Ethyl-12-methylbacteriochlorophyllide d; 8,12-Diethylbacteriochlorophyllide d; 12-Ethyl-8-propylbacteriochlorophyllide d; 12-Ethyl-8-isobutylbacteriochlorophyllide d; Geranylgeranyl bacteriochlorophyllide b; Nickel-sirohydrochlorin; Nickel-sirohydrochlorin a,c-diamide; 15,17(3)-Seco-F430-17(3)-acid; Bacteriochlorophyllide e; Biliverdin-IX-delta; Biliverdin-IX-beta; 5-Hydroxybenzimidazole; 12,18-Didecarboxysiroheme; Dihydro-heme d1; Heme d1; 5-Methoxybenzimidazole; 5-Methoxy-6-methylbenzimidazole

Related pathways:
- Purine metabolism; Alanine, aspartate and glutamate metabolism; Glycine, serine and threonine metabolism; Riboflavin metabolism
